Glycerophospholipid metabolism in Advenella kashmirensis W13003

Class: Membrane lipid metabolism. Proteins placed by automatic annotation (unreviewed entries).

Member: glycerol-3-phosphate dehydrogenase [NAD(P)(+)] (EC 1.1.1.94); glycerol-3-phosphate dehydrogenase (NAD(+)) (EC 1.1.1.8). Genes: gpsA (W822_10990, V8QTP3)
  sn-glycerol 3-phosphate + NAD(+) = dihydroxyacetone phosphate + NADH + H(+) [RHEA:11092]
  sn-glycerol 3-phosphate + NADP(+) = dihydroxyacetone phosphate + NADPH + H(+) [RHEA:11096]
